One subsystem of EMBL GEMs Deinococcus misasensis DSM 22328, a genome-scale metabolic model of Deinococcus misasensis DSM 22328: 7 reactions and 7 genes.
The model file names no subsystems; reactions are grouped by the subsystem or pathway that their identifiers have in BiGG, VMH, KEGG or MetaCyc, so a group may be only a fragment of its pathway.

reaction | equation | compartment | EC | gene rule | PMID
Acetyl CoA C acyltransferase  decanoyl CoA | Acetyl-CoA + Decanoyl CoA ⇌ 3-Oxododecanoyl-CoA + Coenzyme A | cytosol | 2.3.1.16 | WP_034339143.1 | -
Acetyl CoA C acyltransferase  dodecanoyl CoA | Acetyl-CoA + Dodecanoyl CoA n C120CoA ⇌ 3-Oxotetradecanoyl-CoA + Coenzyme A | cytosol | - | WP_034339143.1 | -
Acyl CoA dehydrogenase  2 methylbutnoyl CoA | O2 + 2 2-Methylbutanoyl-CoA → 2 H2O + 2 Trans-2-Methylbut-2-enoyl-CoA | cytosol | 1.3.99.2 | WP_034338847.1 or WP_034343482.1 | -
Acyl CoA dehydrogenase  decanoyl CoA | Nicotinamide adenine dinucleotide + Decanoyl CoA ⇌ Trans-Dec-2-enoyl-CoA + H+ + Nicotinamide adenine dinucleotide - reduced | cytosol | 1.1.1, 1.3.99.3 | WP_034344127.1 | -
Acyl CoA dehydrogenase  dodecanoyl CoA | Nicotinamide adenine dinucleotide + Dodecanoyl CoA n C120CoA ⇌ H+ + Nicotinamide adenine dinucleotide - reduced + Trans Dodec 2 enoyl CoA | cytosol | - | WP_034344127.1 | -
3 hydroxyacyl CoA dehydrogenase | Nicotinamide adenine dinucleotide + 3-Hydroxy-2-methylpropanoate → H+ + Nicotinamide adenine dinucleotide - reduced + S Methylmalonate semialdehyde | cytosol | - | WP_034339137.1 | -
B-ketoacyl synthetase (n-C14:0) | Acetyl-CoA + 17 H+ + 6 Malonyl-CoA + 12 Nicotinamide adenine dinucleotide phosphate - reduced → 6 CO2 + 7 Coenzyme A + 5 H2O + 12 Nicotinamide adenine dinucleotide phosphate + Tetradecanoate (n-C14:0) | cytosol | 2.3.1.41 | WP_034341352.1 and WP_034345525.1 | -

Subsystem: Lipids